Organism: Rattus norvegicus (translated from human by orthology)

Regulation collected from pathway and interaction resources:
Binding partners, no direction known: Chchd2l3 [HINT, IntAct; PMID 27499296, 30084972, 30496485, 30530185]; Chchd2l3 [HINT, IntAct; PMID 27499296, 30084972, 30496485, 30530185]

Target: Chchd10
Identifier: Q63ZY8